Organism: Davidia involucrata
Source: MapMan bin assignment (PLAZA 5.0)

Mannan O-acetyltransferase (2):
Dinv38854, Dinv43900

Endo-beta-1,4-mannanase (10):
Dinv16964, Dinv26410, Dinv40013, Dinv22116, Dinv23631, Dinv16962, Dinv39441, Dinv25355, Dinv36110, Dinv16963

MapMan bin: Cell wall organisation > hemicellulose > heteromannan > modification and degradation
Identifier: 21.2.3.2
Parent bin: Cell wall organisation > hemicellulose > heteromannan
Child terms with annotated genes: Cell wall organisation > hemicellulose > heteromannan > modification and degradation > mannan O-acetyltransferase (MOAT) (2); Cell wall organisation > hemicellulose > heteromannan > modification and degradation > endo-beta-1,4-mannanase (10)
